A KEGG organism pathway
Organism: Saprospira grandis (Prokaryotes > Bacteria > Bacteroidota > Saprospira)
The steps and any description are KEGG's general ones. This genome's genes are matched to them by orthology.

[Reaction sequence 1]
Step 1: D-Fructose 6-phosphate <=> D-Mannose 6-phosphate. D-Mannose 6-phosphate <=> D-Fructose 6-phosphate (R00772, EC 5.3.1.8). Catalysed by glucose/mannose-6-phosphate isomerase: manA (SGRA_3386).
Step 2: D-Mannose 6-phosphate <=> D-Mannose 1-phosphate (R01818, EC 5.4.2.8). Catalysed by phosphomannomutase: manB (SGRA_3205).
Step 3: D-Mannose 1-phosphate => GDP-mannose. GTP + D-Mannose 1-phosphate <=> Diphosphate + GDP-mannose (R00885, EC 2.7.7.13). Catalysed by mannose-1-phosphate guanylyltransferase: manC (SGRA_1867).

[Reaction sequence 2]
Step 1: GDP-mannose => GDP-4-dehydro-6-deoxy-D-mannose. GDP-mannose <=> GDP-4-dehydro-6-deoxy-D-mannose + H2O (R00888, EC 4.2.1.47). Catalysed by GDPmannose 4,6-dehydratase: gmd (SGRA_3600).
Step 2: GDP-4-dehydro-6-deoxy-D-mannose => GDP-L-fucose. GDP-L-fucose + NADP+ <=> GDP-4-dehydro-6-deoxy-D-mannose + NADPH + H+ (R05692, EC 1.1.1.271). Catalysed by GDP-L-fucose synthase: fcl (SGRA_3599).

[Further reactions]
* D-Fructose 6-phosphate => D-Fructose 1,6-bisphosphate. ATP + D-Fructose 6-phosphate <=> ADP + D-Fructose 1,6-bisphosphate (R00756, EC 2.7.1.11). Catalysed by 6-phosphofructokinase 1: pfk (SGRA_1976).
* D-Fructose 1,6-bisphosphate => D-Fructose 6-phosphate. D-Fructose 1,6-bisphosphate + H2O <=> D-Fructose 6-phosphate + Orthophosphate (R00762, EC 3.1.3.11). Catalysed by fructose-1,6-bisphosphatase I: fbp (SGRA_1041).
* D-Fructose 1,6-bisphosphate <=> D-Glyceraldehyde 3-phosphate. D-Fructose 1,6-bisphosphate <=> Glycerone phosphate + D-Glyceraldehyde 3-phosphate (R01068, EC 4.1.2.13). Catalysed by fructose-bisphosphate aldolase, class I: fbaB (SGRA_0025).
* D-Glyceraldehyde 3-phosphate <=> Glycerone phosphate (R01015, EC 5.3.1.1). Catalysed by triosephosphate isomerase (TIM): tpiA (SGRA_2992).
* D-Fructose 1-phosphate <=> Glycerone phosphate + D-Glyceraldehyde (R02568, EC 4.1.2.13). Catalysed by fructose-bisphosphate aldolase, class I: fbaB.
* D-Allose 6-phosphate <=> D-Allulose 6-phosphate (R09030, EC 5.3.1.6). Catalysed by ribose 5-phosphate isomerase B: rpiB (SGRA_0345).

The pathway described above: Fructose and mannose metabolism - Saprospira grandis
KEGG pathway sgn00051
Class: Metabolism > Carbohydrate metabolism

[Modules complete in this genome]
* GDP-L-Fuc biosynthesis, GDP-Man => GDP-L-Fuc (M01016)
* GDP-Man biosynthesis, Fru-6P => GDP-Man (M01000)
